One subsystem of EMBL GEMs Bartonella koehlerae C 29, a genome-scale metabolic model of Bartonella koehlerae C 29: 5 reactions and 3 genes.
The model file names no subsystems; reactions are grouped by the subsystem or pathway that their identifiers have in BiGG, VMH, KEGG or MetaCyc, so a group may be only a fragment of its pathway.

1. Glycine hydroxymethyltransferase, reversible, EC 2.1.2.1
   L-Serine + 5,6,7,8-Tetrahydrofolate <-> Glycine + H2O + 5,10-Methylenetetrahydrofolate  (cytosol)
   Genes: WP_034459187.1

2. Glycine C-acetyltransferase, EC 2.3.1.37
   Acetyl-CoA + Glycine <-> L-2-Amino-3-oxobutanoate + CoA  (cytosol)

3. Phosphoglycerate dehydrogenase, EC 1.1.1.95
   3-Phospho-D-glycerate + NAD+ -> 3-Phosphohydroxypyruvate + H+ + NADH  (cytosol)

4. Phosphoserine transaminase, EC 2.6.1.52
   3-Phosphohydroxypyruvate + L-Glutamate -> 2-Oxoglutarate + O-Phospho-L-serine  (cytosol)
   Genes: WP_034458602.1

5. L-serine deaminase, EC 4.3.1.19
   L-Serine -> Ammonium + Pyruvate  (cytosol)
   Genes: WP_034459044.1

Genes: WP_034459187.1, WP_034458602.1, WP_034459044.1

Subsystem: Glycine and Serine Metabolism